Pathway: RNA degradation - Nanoarchaeum equitans
KEGG pathway neq03018
Organism: Nanoarchaeum equitans (Prokaryotes > Archaea > Nanobdellota > Nanoarchaeum)
Projected from a reference pathway through KEGG orthologs, so not all of it need apply to this organism.
Class: Genetic Information Processing > Folding, sorting and degradation

The correct processing, quality control and turnover of cellular RNA molecules are critical to many aspects in the expression of genetic information. In eukaryotes, two major pathways of mRNA decay exist and both pathways are initiated by poly(A) shortening of the mRNA. In the 5' to 3' pathway, this is followed by decapping which then permits the 5' to 3' exonucleolytic degradation of transcripts. In the 3' to 5' pathway, the exosome, a large multisubunit complex, plays a key role. The exosome exists in archaeal cells, too. In bacteria, endoribonuclease E, a key enzyme involved in RNA decay and processing, organizes a protein complex called degradosome. RNase E or R interacts with the phosphate-dependent exoribonuclease polynucleotide phosphorylase, DEAD-box helicases, and additional factors in the RNA-degrading complex.

Genes:
- NEQ184: NEQ184 [K03679]
- NEQ111: NEQ111 [K12589]
- NEQ248: NEQ248 [K11600]
- NEQ466: NEQ466 [K12574; EC 3.1.-.-]
